L-lysine biosynthesis via DAP pathway in Balneicella halophila

Class: Amino-acid biosynthesis. Proteins placed by automatic annotation (unreviewed entries).

Sub-pathway: (S)-tetrahydrodipicolinate from L-aspartate
Step 1 of 4: aspartate kinase (EC 2.7.2.4). Genes: C7377_1339 (A0A7L4UQ39)
  L-aspartate + ATP = 4-phospho-L-aspartate + ADP [RHEA:23776]
Step 2 of 4: aspartate-semialdehyde dehydrogenase (EC 1.2.1.11). Genes: asd (C7377_0481, A0A7L4UQX6)
  L-aspartate 4-semialdehyde + phosphate + NADP(+) = 4-phospho-L-aspartate + NADPH + H(+) [RHEA:24284]
Step 3 of 4: 4-hydroxy-tetrahydrodipicolinate synthase (EC 4.3.3.7). Genes: dapA (C7377_1352, A0A7L4URS0)
  L-aspartate 4-semialdehyde + pyruvate = (2S,4S)-4-hydroxy-2,3,4,5-tetrahydrodipicolinate + H2O + H(+) [RHEA:34171]
Step 4 of 4: 4-hydroxy-tetrahydrodipicolinate reductase (EC 1.17.1.8). Genes: dapB (C7377_1244, A0A7L4UP71)
  (S)-2,3,4,5-tetrahydrodipicolinate + NADP(+) + H2O = (2S,4S)-4-hydroxy-2,3,4,5-tetrahydrodipicolinate + NADPH + H(+) [RHEA:35331]
  (S)-2,3,4,5-tetrahydrodipicolinate + NAD(+) + H2O = (2S,4S)-4-hydroxy-2,3,4,5-tetrahydrodipicolinate + NADH + H(+) [RHEA:35323]

Sub-pathway: DL-2,6-diaminopimelate from LL-2,6-diaminopimelate
Step 1 of 1: diaminopimelate epimerase (EC 5.1.1.7). Genes: dapF (C7377_1725, A0A7L4UP92)
  (2S,6S)-2,6-diaminopimelate = meso-2,6-diaminopimelate [RHEA:15393]

Sub-pathway: L-lysine from DL-2,6-diaminopimelate
Step 1 of 1: diaminopimelate decarboxylase (EC 4.1.1.20). Genes: lysA (C7377_1787, A0A7L4UMB7)
  meso-2,6-diaminopimelate + H(+) = L-lysine + CO2 [RHEA:15101]
